Organism: Ktedonosporobacter rubrisoli. Proteins placed by automatic annotation (unreviewed entries).

Sub-pathway: sirohydrochlorin from precorrin-2
Step 1 of 1: precorrin-2 dehydrogenase (EC 1.3.1.76). Genes: EPA93_38670 (A0A4P6K1M7)
  precorrin-2 + NAD(+) = sirohydrochlorin + NADH + 2 H(+) [RHEA:15613]

Pathway: siroheme biosynthesis (porphyrin-containing compound metabolism) in Ktedonosporobacter rubrisoli.
